Chlamydia trachomatis D/CS637/11
================================

Carbohydrate-active enzymes of this genome, by CAZy family (locus or protein name [GenBank protein]).
Taxonomy ID: 1447714
Lineage: cellular organisms; Bacteria; Pseudomonadati; PVC group; Chlamydiota; Chlamydiia; Chlamydiales; Chlamydiaceae; Chlamydia/Chlamydophila group; Chlamydia; Chlamydia trachomatis
Glycoside Hydrolases (GH) in 4 proteins; GlycosylTransferases (GT) in 8 proteins; Carbohydrate Esterases (CE) in 1 proteins; Carbohydrate-Binding Modules (CBM) in 4 proteins

GH77
  DCS63711_00465 [AKR32238.1]
GH171
  DCS63711_03325 [AKR32772.1]
GT5
  DCS63711_04465 [AKR32978.1]
GT19
  DCS63711_02230 (LpxB) [AKR32570.1]
GT28
  DCS63711_04265 [AKR32940.1]
GT30
  DCS63711_01120 [AKR32360.1]
GT35
  DCS63711_01335 [AKR32401.1]
GT44
  DCS63711_00880 (fragment) [AKR32316.1]
GT119
  DCS63711_04260 [AKR32939.1]
  DCS63711_04030 [AKR32902.1]
CE11
  DCS63711_02945 [AKR32702.1]
CBM48+GH13
  DCS63711_00230 [AKR32193.1]
  DCS63711_04870 [AKR33053.1]
CBM50
  DCS63711_03300 [AKR32768.1]
CBM50+CBM50
  DCS63711_04255 [AKR32938.1]